Vitamins and Cofactor Biosynthesis in Flavobacterium rivuli WB 3 3 2 DSM 21788
Subsystem of EMBL GEMs Flavobacterium rivuli WB 3 3 2 DSM 21788, a genome-scale metabolic model of Flavobacterium rivuli WB 3 3 2 DSM 21788. It holds 6 reactions and 3 genes.
The model file names no subsystems; reactions are grouped by the subsystem or pathway that their identifiers have in BiGG, VMH, KEGG or MetaCyc, so a group may be only a fragment of its pathway.

- CoA + H2O -> 2 H+ + Pantetheine 4'-phosphate + Adenosine 3',5'-bisphosphate in the cytosol. Acyl Carrier Protein Synthase (EC 3.6.1.-), encoded by WP_020214129.1.
- 4-Amino-5-hydroxymethyl-2-methylpyrimidine + CTP -> 4-Amino-2-methyl-5-phosphomethylpyrimidine + CDP + H+ in the cytosol. Hydroxymethylpyrimidine kinase (CTP), encoded by WP_020213130.1.
- 4-Amino-5-hydroxymethyl-2-methylpyrimidine + UTP -> 4-Amino-2-methyl-5-phosphomethylpyrimidine + H+ + UDP in the cytosol. Hydroxymethylpyrimidine kinase (UTP), encoded by WP_020213130.1.
- 4-Amino-5-hydroxymethyl-2-methylpyrimidine + GTP -> 4-Amino-2-methyl-5-phosphomethylpyrimidine + GDP + H+ in the cytosol. Hydroxymethylpyrimidine kinase (GTP), encoded by WP_020213130.1.
- FADH2 + H+ + 5,10-Methylenetetrahydrofolate -> 5-Methyltetrahydrofolate + FAD in the cytosol. 5,10-methylenetetrahydrofolate reductase (FADH2) (EC 1.7.99.5), no gene assigned.
- D-4'-Phosphopantothenate + CTP + L-Cysteine -> N-((R)-4-Phosphopantothenoyl)-L-cysteine + CDP + H+ + Phosphate in the cytosol. Phosphopantothenate-cysteine ligase (EC 6.3.2.5), encoded by WP_020214472.1.